DNA replication in Corynebacterium testudinoris

Class: Genetic information processing. Proteins placed by automatic annotation (unreviewed entries).

Member: ribonucleoside-diphosphate reductase (EC 1.17.4.1). Genes: nrdF2 (CTEST_10815, A0A0G3H852), nrdE1 (CTEST_10825, A0A0G3HCA8)
  a 2'-deoxyribonucleoside 5'-diphosphate + [thioredoxin]-disulfide + H2O = a ribonucleoside 5'-diphosphate + [thioredoxin]-dithiol [RHEA:23252]
